EMBL GEMs Ferriphaselus amnicola OYT1: Transport, Outer Membrane
Organism: Ferriphaselus amnicola OYT1
20 reactions and 10 genes.
The model file names no subsystems; reactions are grouped by the subsystem or pathway that their identifiers have in BiGG, VMH, KEGG or MetaCyc, so a group may be only a fragment of its pathway.

1. 4-Hydroxybenzoate transport (extracellular)
   4-Hydroxybenzoate [extracellular space] <=> 4-Hydroxybenzoate [periplasm]
   Genes: WP_062627729.1

2. Cromate transport via diffusion (extracellular to periplasm)
   Chromate [extracellular space] <=> Chromate [periplasm]
   Genes: WP_062627729.1

3. Fatty acid (dodecanoate) transport via facilitated irreversible diffusion (extracellular to periplasm)
   Dodecanoate (n-C12:0) [extracellular space] => Dodecanoate (n-C12:0) [periplasm]
   Genes: WP_062625874.1 or WP_084611938.1

4. Fe-enterobactin transport via ton system (extracellular)
   Fe-enterobactin [extracellular space] + H+ [periplasm] => H+ [cytosol] + Fe-enterobactin [periplasm]
   Genes: WP_062625456.1 and WP_062625458.1 and WP_062625699.1 and WP_062627643.1

5. Guanine transport via diffusion (extracellular to periplasm)
   Guanine [extracellular space] <=> Guanine [periplasm]
   Genes: WP_062627729.1

6. Hexadecanoate transport via facilitated irreversible diffusion (extracellular to periplasm)
   Hexadecanoate (n-C16:0) [extracellular space] => Hexadecanoate (n-C16:0) [periplasm]
   Genes: WP_062625874.1 or WP_084611938.1

7. Hexadecenoate transport via facilitated irreversible diffusion (extracellular to periplasm)
   Hexadecenoate (n-C16:1) [extracellular space] => Hexadecenoate (n-C16:1) [periplasm]
   Genes: WP_062625874.1 or WP_084611938.1

8. KDO(2)-lipid IV A transport via vector (periplasm to extracellular)
   KDO(2)-lipid IV(A) [periplasm] => KDO(2)-lipid IV(A) [extracellular space]

9. Octadecanoate transport via facilitated irreversible diffusion (extracellular to periplasm)
   Octadecanoate (n-C18:0) [extracellular space] => Octadecanoate (n-C18:0) [periplasm]
   Genes: WP_062625874.1 or WP_084611938.1

10. Octadecenoate (n-C18:1) transport via facilitated irreversible diffusion (extracellular to periplasm)
   Octadecenoate (n-C18:1) [extracellular space] => Octadecenoate (n-C18:1) [periplasm]
   Genes: WP_062625874.1 or WP_084611938.1

11. Oxalate:Formate antiporter (extracellular to periplasm)
   Oxalate [extracellular space] <=> Oxalate [periplasm]
   Genes: WP_062627729.1

12. Protoheme transport irreversible out via diffusion (periplasm to extracellular)
   Protoheme [periplasm] => Protoheme [extracellular space]

13. Salmochelin S4 Fe III transport via ton system extracellular
   H+ [periplasm] + Salmochelin-S4-Fe-III [extracellular space] => H+ [cytosol] + Salmochelin-S4-Fe-III [periplasm]
   Genes: WP_062625456.1 and WP_062625458.1 and WP_062625699.1 and WP_062627643.1

14. Toluene  outer membrane porin transport
   Toluene [extracellular space] <=> Toluene [periplasm]
   Genes: WP_062627729.1

15. Tetradecanoate transport via facilitated irreversible diffusion (extracellular to periplasm)
   Tetradecanoate (n-C14:0) [extracellular space] => Tetradecanoate (n-C14:0) [periplasm]
   Genes: WP_062625874.1 or WP_084611938.1

16. Tetradecenoate transport via facilitated irreversible diffusion (extracellular to periplasm)
   Tetradecenoate (n-C14:1) [extracellular space] => Tetradecenoate (n-C14:1) [periplasm]
   Genes: WP_062625874.1 or WP_084611938.1

17. Novobiocin transport via diffusion (extracellular to periplasm)
   Novobiocin [extracellular space] <=> Novobiocin [periplasm]
   Genes: none (spontaneous)

18. Novobiocin transport via TolC system
   H+ [periplasm] + Novobiocin [periplasm] => H+ [cytosol] + Novobiocin [extracellular space]
   Genes: WP_062626561.1 and WP_062626702.1 and WP_062626703.1

19. Rifampin transport via diffusion (extracellular to periplasm)
   Rifampin [extracellular space] <=> Rifampin [periplasm]
   Genes: none (spontaneous)

20. Rifampin transport via TolC system
   H+ [periplasm] + Rifampin [periplasm] => H+ [cytosol] + Rifampin [extracellular space]
   Genes: WP_062626561.1 and WP_062626702.1 and WP_062626703.1

Genes: WP_062627729.1, WP_062625874.1, WP_084611938.1, WP_062625456.1, WP_062625458.1, WP_062625699.1, WP_062627643.1, WP_062626561.1, WP_062626702.1, WP_062626703.1